A KEGG organism pathway
Organism: Gallionella capsiferriformans (Prokaryotes > Bacteria > Betaproteobacteria > Gallionella)
Genes are placed on KEGG's reference pathway by orthology. The organism may not use every step.

## Interactions and regulation (reference wiring, genes placed by orthology)
  Key: -> activation, -| inhibition, => induced expression, =| repressed expression, --- binding, -+- dissociation, ..> indirect effect, -/- lost interaction, ... state change.
  Sulfate/Thiosulfate is linked to the complex of Galf_1923 [cysA] + Galf_1922 [cysW] + Galf_1921 [cysU] (relation type not given)
  Orthophosphate is linked to the complex of Galf_2284 [pstB] + Galf_2283 [pstA] + Galf_2282 [pstC] + Galf_2281 [pstS] (relation type not given)
  Orthophosphoric monoester is linked to the complex of Galf_1716 [phnC]/Galf_2742 [phnC]/Galf_2925 [phnC] + Galf_1714 [phnE] group (Galf_1714 [phnE], Galf_1715 [phnE], Galf_2743 [phnE], Galf_2744 [phnE], Galf_2927 [phnE]) + Galf_1717 [phnD]/Galf_2741 [phnD]/Galf_2926 [phnD] (relation type not given)
  Lipo-oligosaccharide is linked to the complex of Galf_2737 [nodI] + Galf_2738 [nodJ]/Galf_2762 [nodJ] (relation type not given)
  Lipoprotein is linked to the complex of Galf_1676 [lolD] + Galf_1675 [lolC_E_F] (relation type not given)
  Lipopolysaccharide is linked to the complex of Galf_0279 [lptB] + Galf_2522 [lptG] + Galf_2523 [lptF] (relation type not given)
  Heme is linked to the complex of Galf_1773 [ccmA] + Galf_1772 [ccmB] + Galf_1771 [ccmC] (relation type not given)
  L-Valine/L-Leucine/L-Isoleucine is linked to the complex of Galf_0305 [livF] + Galf_0304 [livG] + Galf_0303 [livM] + Galf_0302 [livH] + Galf_0301 [livK] (relation type not given)
  Phospholipid is linked to the complex of Galf_0535 [mlaF]/Galf_1369 [mlaF] + Galf_0536 [mlaE] + Galf_0538 [mlaC] + Galf_0537 [mlaD] + Galf_0539 [mlaB] (relation type not given)
  AI-2/D-Ribose/D-Xylose is linked to Galf_1549 [rbsB] (relation type not given)

## Genes
  Galf_1919: sulfate ABC transporter, periplasmic sulfate-binding protein [K23163]
  Galf_1921: sulfate ABC transporter, inner membrane subunit CysT [K02046]
  Galf_1922: sulfate ABC transporter, inner membrane subunit CysW [K02047]
  Galf_1923: sulfate ABC transporter, ATPase subunit [K02045; EC 7.3.2.3]
  Galf_0538: toluene tolerance family protein [K07323]
  Galf_0537: Mammalian cell entry related domain protein [K02067]
  Galf_0536: protein of unknown function DUF140 [K02066]
  Galf_0539: Sulfate transporter/antisigma-factor antagonist STAS [K07122]
  Galf_0535: ABC transporter related [K02065]
  Galf_1369: ABC transporter related [K02065]
  Galf_1549: periplasmic binding protein/LacI transcriptional regulator [K10439]
  Galf_2281: phosphate ABC transporter, periplasmic phosphate-binding protein [K02040]
  Galf_2282: phosphate ABC transporter, inner membrane subunit PstC [K02037]
  Galf_2283: phosphate ABC transporter, inner membrane subunit PstA [K02038]
  Galf_2284: phosphate ABC transporter, ATPase subunit [K02036; EC 7.3.2.1]
  Galf_1717: phosphonate ABC transporter, periplasmic phosphonate-binding protein [K02044]
  Galf_2741: phosphonate ABC transporter, periplasmic phosphonate binding protein [K02044]
  Galf_2926: phosphonate ABC transporter, periplasmic phosphonate-binding protein [K02044]
  Galf_1714: phosphonate ABC transporter, inner membrane subunit [K02042]
  Galf_1715: binding-protein-dependent transport systems inner membrane component [K02042]
  Galf_2743: phosphonate ABC transporter, inner membrane subunit [K02042]
  Galf_2744: phosphonate ABC transporter, inner membrane subunit [K02042]
  Galf_2927: phosphonate ABC transporter, inner membrane subunit [K02042]
  Galf_1716: ABC transporter related [K02041; EC 7.3.2.2]
  Galf_2742: phosphonate ABC transporter, ATPase subunit [K02041; EC 7.3.2.2]
  Galf_2925: phosphonate ABC transporter, ATPase subunit [K02041; EC 7.3.2.2]
  Galf_0301: Extracellular ligand-binding receptor [K01999]
  Galf_0302: inner-membrane translocator [K01997]
  Galf_0303: inner-membrane translocator [K01998]
  Galf_0304: ABC transporter related [K01995]
  Galf_0305: ABC transporter related [K01996]
  Galf_2738: ABC-2 type transporter [K09694]
  Galf_2762: ABC-2 type transporter, NodJ family [K09694]
  Galf_2737: ABC transporter related [K09695]
  Galf_1675: lipoprotein releasing system, transmembrane protein, LolC/E family [K09808]
  Galf_1676: lipoprotein releasing system, ATP-binding protein [K09810; EC 7.6.2.-]
  Galf_1770: hypothetical protein [K02196]
  Galf_1771: heme exporter protein CcmC [K02195]
  Galf_1772: heme exporter protein CcmB [K02194]
  Galf_1773: heme exporter protein CcmA [K02193; EC 7.6.2.5]
  Galf_2523: permease YjgP/YjgQ family protein [K07091]
  Galf_2522: permease YjgP/YjgQ family protein [K11720]
  Galf_0279: ABC transporter related [K06861; EC 7.5.2.5]
  Galf_0459: protein of unknown function DUF214 [K09811]
  Galf_0460: cell division ATP-binding protein FtsE [K09812]
  Galf_0315: lipid A ABC exporter, fused ATPase and inner membrane subunits MsbA [K11085; EC 7.5.2.6]
  Galf_1436: ABC transporter transmembrane region [K11004]
  Galf_2455: ABC transporter transmembrane region [K24821]

Name of this pathway: ABC transporters - Gallionella capsiferriformans
KEGG pathway gca02010
Class: Environmental Information Processing > Membrane transport
